Organism: Acyrthosiphon pisum. Proteins placed by automatic annotation (unreviewed entries).

Sub-pathway: myo-inositol from D-glucose 6-phosphate
Step 2 of 2: inositol-phosphate phosphatase (EC 3.1.3.25). Genes: ACYPI009018 (C4WVC9), ACYPI009893 (C4WW30)
  a myo-inositol phosphate + H2O = myo-inositol + phosphate [RHEA:24056]

Not placed at a step:
Other members. Genes: 100169259 (A0A8R1TE66), 100168304 (A0A8R1XK38)

Pathway: myo-inositol biosynthesis (polyol metabolism) in Acyrthosiphon pisum.
